Organism: Rattus norvegicus (translated from human by orthology)
Evidence: text mining, prediction, high-throughput screens or automatic expansion of pathway diagrams; not curated as such by hand

Text-mined or predicted regulation:
Akt1 (RAC-alpha serine/threonine-protein kinase) acts on [this gene product] [REACH; PMID 23332158]
Lck acts on [this gene product] [NetworKIN; PMID 17570479]
Epas1 induces transcription of [this gene product] [ExTRI, PAZAR, DoRothEA confidence D; PMID 12697324, 20061373]
A0A0G2JSI8 induces transcription of [this gene product] [ExTRI; PMID 17553795]
Egr1 induces transcription of [this gene product] [ENCODE-distal, ExTRI, PAZAR, DoRothEA confidence D; PMID 1625685]
Esr1 induces transcription of [this gene product] [ExTRI; PMID 17553795]
Pgr represses transcription of [this gene product] [GEREDB; PMID 15225997]
Sp1 (Transcription factor Sp1) induces transcription of [this gene product] [ExTRI; PMID 21338575]
Tbx2 represses transcription of [this gene product] [ExTRI, GEREDB; PMID 9710594]
Transcription factors without a cited paper, each regulates transcription of [this gene product]: A0A0A0MY02, A6KIC0, Tgif2, Zfx [ReMap, DoRothEA confidence D]; A0A8I5ZMQ8 [ENCODE-distal, PAZAR, DoRothEA confidence D]; A6J8V5, A6JNT8, Jund, Sin3a [ENCODE-proximal]; E2f4, Ets1, Hnf4a, Mitf, Tfap2c [PAZAR, DoRothEA confidence D]; Ep300, Fosl2, Gata2, Jun, Max, Smarcc1, Yy1 [ENCODE-distal]; Esr2 [JASPAR, ReMap, DoRothEA confidence C]; Tfdp1 [HOCOMOCO, ReMap, DoRothEA confidence C]

Target: ENSRNOG00000066746
Identifier: F1LUV3